One subsystem of EMBL GEMs Desulfitobacterium metallireducens DSM 15288 853 15A, a genome-scale metabolic model of Desulfitobacterium metallireducens DSM 15288 853 15A: 59 reactions and 62 genes.
The model file names no subsystems; reactions are grouped by the subsystem or pathway that their identifiers have in BiGG, VMH, KEGG or MetaCyc, so a group may be only a fragment of its pathway.

reaction | equation | compartment | EC | gene rule | PMID
2 Phosphoglycolate transport inout via proton symport | H+ [extracellular space] + 2-Phosphoglycolate [extracellular space] <=> 2-Phosphoglycolate [cytosol] + H+ [cytosol] | several | - | - | -
L-alanine transport via ABC system | ATP [cytosol] + H2O [cytosol] + L-Alanine [extracellular space] => ADP [cytosol] + L-Alanine [cytosol] + H+ [cytosol] + Phosphate [cytosol] | several | - | WP_006717734.1 and WP_006717736.1 and WP_006717738.1 and WP_006717741.1 and WP_006717743.1 | -
Beta Alanine transport in via proton symport | Beta-Alanine [extracellular space] + H+ [extracellular space] => Beta-Alanine [cytosol] + H+ [cytosol] | several | - | WP_006715003.1 | -
Calcium efflux  via ABC system | ATP [cytosol] + Calcium [cytosol] + H2O [cytosol] => ADP [cytosol] + H+ [cytosol] + Phosphate [cytosol] + Calcium [extracellular space] | several | 3.6.3, 3.6.3.8 | WP_006716585.1 | -
Cadmium transport out via ABC system | ATP [cytosol] + Cadmium [cytosol] + H2O [cytosol] => ADP [cytosol] + H+ [cytosol] + Phosphate [cytosol] + Cadmium [extracellular space] | several | 3.6.3.46 | WP_006715271.1 | -
Cobalt transport via ABC system | ATP [cytosol] + H2O [cytosol] + Co2+ [extracellular space] => ADP [cytosol] + Co2+ [cytosol] + H+ [cytosol] + Phosphate [cytosol] | several | - | (WP_006715711.1 and WP_006715712.1) or (WP_006717837.1 and WP_006717839.1 and WP_006717841.1) | -
Cytosine transport in via proton symport | Cytosine [extracellular space] + H+ [extracellular space] => Cytosine [cytosol] + H+ [cytosol] | several | - | WP_006714960.1 | -
D-alanine transport via proton symport | D-Alanine [extracellular space] + H+ [extracellular space] <=> D-Alanine [cytosol] + H+ [cytosol] | several | - | WP_006715003.1 or WP_006715254.1 | -
Dihydroxyacetone transport via facilitated diffusion | Dihydroxyacetone [extracellular space] <=> Dihydroxyacetone [cytosol] | several | - | - | -
Dipeptide transport via ABC system  cgly | ATP [cytosol] + H2O [cytosol] + Cys-Gly [extracellular space] => ADP [cytosol] + Cys-Gly [cytosol] + H+ [cytosol] + Phosphate [cytosol] | several | - | WP_006715591.1 and WP_006715592.1 and WP_006715593.1 and WP_006715594.1 | -
D-serine transport via proton symport | H+ [extracellular space] + D-Serine [extracellular space] <=> H+ [cytosol] + D-Serine [cytosol] | several | - | WP_006715003.1 or WP_006715254.1 | -
Iron (II) transport via ABC system | ATP [cytosol] + H2O [cytosol] + Fe2+ [extracellular space] => ADP [cytosol] + Fe2+ [cytosol] + H+ [cytosol] + Phosphate [cytosol] | several | - | WP_006715643.1 or WP_006715906.1 or (WP_006715643.1 and WP_006715644.1) | -
Iron (III) transport via ABC system | ATP [cytosol] + H2O [cytosol] + Fe3+ [extracellular space] => ADP [cytosol] + Fe3+ [cytosol] + H+ [cytosol] + Phosphate [cytosol] | several | 3.6.3.30 | WP_006715178.1 and WP_006715179.1 and WP_006715180.1 | -
Folate transport via proton simport | H+ [extracellular space] + Folate [extracellular space] <=> H+ [cytosol] + Folate [cytosol] | several | - | - | -
Galactitol transport via PEP:Pyr PTS | Phosphoenolpyruvate [cytosol] + Galactitol [extracellular space] => Galactitol 1-phosphate [cytosol] + Pyruvate [cytosol] | several | - | - | -
D-galacturonate transport via proton symport, reversible | D-Galacturonate [extracellular space] + H+ [extracellular space] <=> D-Galacturonate [cytosol] + H+ [cytosol] | several | - | WP_006718749.1 or WP_041484014.1 | -
D-glucuronate transport via proton symport, reversible | D-Glucuronate [extracellular space] + H+ [extracellular space] <=> D-Glucuronate [cytosol] + H+ [cytosol] | several | - | WP_006718749.1 or WP_041484014.1 | -
L-glutamine transport via ABC system | ATP [cytosol] + H2O [cytosol] + L-Glutamine [extracellular space] => ADP [cytosol] + L-Glutamine [cytosol] + H+ [cytosol] + Phosphate [cytosol] | several | 3.6.3.21 | WP_006717402.1 and WP_006717404.1 and WP_006717406.1 and WP_006717408.1 | -
L-glutamate transport via ABC system | ATP [cytosol] + H2O [cytosol] + L-Glutamate [extracellular space] => ADP [cytosol] + L-Glutamate [cytosol] + H+ [cytosol] + Phosphate [cytosol] | several | 3.6.3.21 | WP_006717350.1 and WP_006717402.1 | -
Na+/glutamate symport | L-Glutamate [extracellular space] + Sodium [extracellular space] => L-Glutamate [cytosol] + Sodium [cytosol] | several | - | WP_006715145.1 | -
Bicarbonate transport via ABC | ATP [cytosol] + H2O [cytosol] + Bicarbonate [extracellular space] => ADP [cytosol] + H+ [cytosol] + Bicarbonate [cytosol] + Phosphate [cytosol] | several | - | - | -
Hexadecanoate transport via proton symport | H+ [periplasm] + Hexadecanoate (n-C16:0) [periplasm] => H+ [cytosol] + Hexadecanoate (n-C16:0) [cytosol] | several | - | WP_025248850.1 | -
L histidine reversible transport via proton symport | H+ [extracellular space] + L-Histidine [extracellular space] <=> H+ [cytosol] + L-Histidine [cytosol] | several | - | WP_006715003.1 | -
L-isoleucine transport via ABC system | ATP [cytosol] + H2O [cytosol] + L-Isoleucine [extracellular space] => ADP [cytosol] + H+ [cytosol] + L-Isoleucine [cytosol] + Phosphate [cytosol] | several | - | WP_006717734.1 and WP_006717736.1 and WP_006717738.1 and WP_006717741.1 and WP_006717743.1 | -
L isoleucine reversible transport via proton symport | H+ [extracellular space] + L-Isoleucine [extracellular space] <=> H+ [cytosol] + L-Isoleucine [cytosol] | several | - | WP_006717829.1 and WP_006717830.1 | -
Inositol transport in via proton symport | H+ [extracellular space] + Myo-Inositol [extracellular space] <=> H+ [cytosol] + Myo-Inositol [cytosol] | several | - | - | -
L-leucine transport via ABC system | ATP [cytosol] + H2O [cytosol] + L-Leucine [extracellular space] => ADP [cytosol] + H+ [cytosol] + L-Leucine [cytosol] + Phosphate [cytosol] | several | - | WP_006717734.1 and WP_006717736.1 and WP_006717738.1 and WP_006717741.1 and WP_006717743.1 | -
L leucine reversible transport via proton symport | H+ [extracellular space] + L-Leucine [extracellular space] <=> H+ [cytosol] + L-Leucine [cytosol] | several | - | WP_006717829.1 and WP_006717830.1 | -
L lysine transport out via proton antiport reversible | L-Lysine [cytosol] + H+ [extracellular space] => H+ [cytosol] + L-Lysine [extracellular space] | several | - | WP_006716164.1 | -
D malate transport in via proton symport | H+ [extracellular space] + D-Malate [extracellular space] => H+ [cytosol] + D-Malate [cytosol] | several | - | - | -
Namalate symporter | L-Malate [extracellular space] + Sodium [extracellular space] => L-Malate [cytosol] + Sodium [cytosol] | several | - | WP_006715335.1 | -
Maltose transport via ABC system | ATP [cytosol] + H2O [cytosol] + Maltose [extracellular space] => ADP [cytosol] + H+ [cytosol] + Maltose [cytosol] + Phosphate [cytosol] | several | 3.6.3.19 | - | -
L-methionine transport via ABC system | ATP [cytosol] + H2O [cytosol] + L-Methionine [extracellular space] => ADP [cytosol] + H+ [cytosol] + L-Methionine [cytosol] + Phosphate [cytosol] | several | - | WP_006715075.1 and WP_006715076.1 and WP_006717070.1 | -
Magnesium transport via ABC system | ATP [cytosol] + H2O [cytosol] + Magnesium [extracellular space] => ADP [cytosol] + H+ [cytosol] + Magnesium [cytosol] + Phosphate [cytosol] | several | 3.6.3.2 | WP_006716092.1 | -
Magnesium transport in/out via permease (no H+) | Magnesium [extracellular space] => Magnesium [cytosol] | several | - | WP_006716158.1 | -
Manganese transport in via proton symport | H+ [extracellular space] + Mn2+ [extracellular space] => H+ [cytosol] + Mn2+ [cytosol] | several | - | WP_006715264.1 or WP_006718630.1 | -
Molybdate transport via ABC system | ATP [cytosol] + H2O [cytosol] + Molybdate [extracellular space] => ADP [cytosol] + H+ [cytosol] + Molybdate [cytosol] + Phosphate [cytosol] | several | 3.6.3.29 | (WP_006716574.1 and WP_006716575.1 and WP_006716576.1) or (WP_006716574.1 and WP_006716575.1 and WP_006716576.1 and WP_006716577.1) | -
Nickel transport via ABC system | ATP [cytosol] + H2O [cytosol] + Nickel [extracellular space] => ADP [cytosol] + H+ [cytosol] + Nickel [cytosol] + Phosphate [cytosol] | several | 3.6.3.24 | WP_006715033.1 or (WP_006715033.1 and WP_006716868.1) | -
Nitrite transport in via proton symport, reversible | H+ [extracellular space] + Nitrite [extracellular space] <=> H+ [cytosol] + Nitrite [cytosol] | several | - | - | -
O-antigen unit (O5) translocase | H+ [periplasm] + Undecaprenyl diphosphate galactose-rhamnose-mannose-abequose-acetyl [cytosol] => H+ [cytosol] + Undecaprenyl diphosphate galactose-rhamnose-mannose-abequose-acetyl [periplasm] | several | - | - | -
O-antigen unit (O5) translocase | Undecaprenyl diphosphate galactose-rhamnose-mannose-abequose-acetyl [periplasm] => Undecaprenyl diphosphate galactose-rhamnose-mannose-abequose-acetyl [extracellular space] | several | - | - | -
Octadecanoate transport via proton symport | H+ [periplasm] + Octadecanoate (n-C18:0) [periplasm] => H+ [cytosol] + Octadecanoate (n-C18:0) [cytosol] | several | - | - | -
L phenylalanine reversible transport via proton symport | H+ [extracellular space] + L-Phenylalanine [extracellular space] <=> H+ [cytosol] + L-Phenylalanine [cytosol] | several | - | WP_006715003.1 | -
Phosphate transport via ABC system | ATP [cytosol] + H2O [cytosol] + Phosphate [extracellular space] => ADP [cytosol] + H+ [cytosol] + 2 Phosphate [cytosol] | several | 3.6.3.27 | WP_006715247.1 | -
Phosphate transport in/out via three Na+ symporter | 3 Sodium [extracellular space] + Phosphate [extracellular space] => 3 Sodium [cytosol] + Phosphate [cytosol] | several | - | WP_006716675.1 | -
Raffinose transport in via proton symport | H+ [extracellular space] + Raffinose [extracellular space] => H+ [cytosol] + Raffinose [cytosol] | several | - | - | -
Ferredoxin:NAD oxidoreductase ( 2 protons traslocation) | 3 H+ [cytosol] + Nicotinamide adenine dinucleotide [cytosol] + Ferredoxin (reduced form 4:2) [cytosol] => Nicotinamide adenine dinucleotide - reduced [cytosol] + 2 H+ [extracellular space] + Ferredoxin (oxidized form 4:2) [cytosol] | several | - | WP_006718390.1 and WP_006718392.1 and WP_006718394.1 and WP_006718396.1 and WP_006718397.1 and WP_006718400.1 | -
L serine reversible transport via proton symport | H+ [extracellular space] + L-Serine [extracellular space] <=> H+ [cytosol] + L-Serine [cytosol] | several | - | WP_006715003.1 | -
Sulfate transport in via proton symport | H+ [extracellular space] + Sulfate [extracellular space] => H+ [cytosol] + Sulfate [cytosol] | several | - | WP_006717334.1 | -
Sulfur diffusion | Sulfur [extracellular space] <=> Sulfur [cytosol] | several | - | none (spontaneous) | -
Sucrose transport via PEP:Pyr PTS | Phosphoenolpyruvate [cytosol] + Sucrose [extracellular space] => Pyruvate [cytosol] + Sucrose 6-phosphate [cytosol] | several | - | - | -
Tartrate/succinate antiporter | Succinate [cytosol] + L-tartrate [extracellular space] <=> L-tartrate [cytosol] + Succinate [extracellular space] | several | - | - | -
L tryptophan reversible transport via proton symport | H+ [extracellular space] + L-Tryptophan [extracellular space] <=> H+ [cytosol] + L-Tryptophan [cytosol] | several | - | WP_006715003.1 | -
L tyrosine reversible transport via proton symport | H+ [extracellular space] + L-Tyrosine [extracellular space] <=> H+ [cytosol] + L-Tyrosine [cytosol] | several | - | WP_006715003.1 | -
Uracil transport in via proton symport | H+ [extracellular space] + Uracil [extracellular space] => H+ [cytosol] + Uracil [cytosol] | several | - | WP_006716571.1 | -
Urate permease | H+ [extracellular space] + Urate [extracellular space] <=> H+ [cytosol] + Urate [cytosol] | several | - | - | -
L-valine transport via ABC system | ATP [cytosol] + H2O [cytosol] + L-Valine [extracellular space] => ADP [cytosol] + H+ [cytosol] + Phosphate [cytosol] + L-Valine [cytosol] | several | - | WP_006717734.1 and WP_006717736.1 and WP_006717738.1 and WP_006717741.1 and WP_006717743.1 | -
L valine reversible transport via proton symport | H+ [extracellular space] + L-Valine [extracellular space] <=> H+ [cytosol] + L-Valine [cytosol] | several | - | WP_006717829.1 and WP_006717830.1 | -
Xanthine transport in via proton symport | H+ [extracellular space] + Xanthine [extracellular space] => H+ [cytosol] + Xanthine [cytosol] | several | - | WP_006718507.1 | -

Genes: WP_006717734.1, WP_006717736.1, WP_006717738.1, WP_006717741.1, WP_006717743.1, WP_006715003.1, WP_006716585.1, WP_006715271.1, WP_006715711.1, WP_006715712.1, WP_006717837.1, WP_006717839.1, WP_006717841.1, WP_006714960.1, WP_006715254.1, WP_006715591.1, WP_006715592.1, WP_006715593.1, WP_006715594.1, WP_006715643.1, WP_006715906.1, WP_006715644.1, WP_006715178.1, WP_006715179.1, WP_006715180.1, WP_006718749.1, WP_041484014.1, WP_006717402.1, WP_006717404.1, WP_006717406.1, WP_006717408.1, WP_006717350.1, WP_006715145.1, WP_025248850.1, WP_006717829.1, WP_006717830.1, WP_006716164.1, WP_006715335.1, WP_006715075.1, WP_006715076.1, WP_006717070.1, WP_006716092.1, WP_006716158.1, WP_006715264.1, WP_006718630.1, WP_006716574.1, WP_006716575.1, WP_006716576.1, WP_006716577.1, WP_006715033.1, WP_006716868.1, WP_006715247.1, WP_006716675.1, WP_006718390.1, WP_006718392.1, WP_006718394.1, WP_006718396.1, WP_006718397.1, WP_006718400.1, WP_006717334.1, WP_006716571.1, WP_006718507.1

Subsystem: Transport